# ORGLA03G0019500 targets

Organism: Oryza glaberrima
Source: PlantRegMap

Genes with the motif in their promoter (475):
EPlOGLG00000000731, EPlOGLG00000000774, EPlOGLG00000000901, EPlOGLG00000000945, EPlOGLG00000000978, EPlOGLG00000001189, EPlOGLG00000001223, EPlOGLG00000001274, EPlOGLG00000001412, EPlOGLG00000001619, EPlOGLG00000001801, EPlOGLG00000001873, EPlOGLG00000002041, EPlOGLG00000002051, EPlOGLG00000002109, EPlOGLG00000002237, EPlOGLG00000002258, EPlOGLG00000002259, EPlOGLG00000002419, EPlOGLG00000002546, EPlOGLG00000002874, EPlOGLG00000003083, EPlOGLG00000003428, EPlOGLG00000003529, EPlOGLG00000003546,
EPlOGLG00000003749, EPlOGLG00000003797, EPlOGLG00000003846, EPlOGLG00000004287, EPlOGLG00000004341, EPlOGLG00000004948, EPlOGLG00000005101, EPlOGLG00000005223, EPlOGLG00000005285, EPlOGLG00000005592, EPlOGLG00000005705, EPlOGLG00000005706, EPlOGLG00000005877, EPlOGLG00000006077, EPlOGLG00000006110, EPlOGLG00000006365, EPlOGLG00000006532, EPlOGLG00000007450, EPlOGLG00000007691, EPlOGLG00000007730, EPlOGLG00000008250, EPlOGLG00000008847, EPlOGLG00000008861, EPlOGLG00000009179, EPlOGLG00000009409,
EPlOGLG00000009649, EPlOGLG00000009797, EPlOGLG00000010133, EPlOGLG00000010570, EPlOGLG00000010898, EPlOGLG00000011201, EPlOGLG00000011532, EPlOGLG00000011692, EPlOGLG00000011694, EPlOGLG00000011855, EPlOGLG00000012115, EPlOGLG00000012315, EPlOGLG00000012527, EPlOGLG00000012583, EPlOGLG00000012698, EPlOGLG00000012699, EPlOGLG00000012709, EPlOGLG00000012860, EPlOGLG00000013019, EPlOGLG00000013222, EPlOGLG00000013460, EPlOGLG00000013569, EPlOGLG00000013600, EPlOGLG00000013802, EPlOGLG00000013824,
EPlOGLG00000014030, EPlOGLG00000014262, EPlOGLG00000014517, EPlOGLG00000014537, EPlOGLG00000014724, EPlOGLG00000014942, EPlOGLG00000015013, EPlOGLG00000015257, EPlOGLG00000015340, EPlOGLG00000015631, EPlOGLG00000015789, EPlOGLG00000015859, EPlOGLG00000015921, EPlOGLG00000015933, EPlOGLG00000015990, EPlOGLG00000016096, EPlOGLG00000016220, EPlOGLG00000016352, EPlOGLG00000016383, EPlOGLG00000016422, EPlOGLG00000016633, EPlOGLG00000016994, EPlOGLG00000017031, EPlOGLG00000017065, EPlOGLG00000017066,
EPlOGLG00000017161, EPlOGLG00000017206, EPlOGLG00000017291, EPlOGLG00000017602, EPlOGLG00000017997, EPlOGLG00000018106, EPlOGLG00000018169, EPlOGLG00000018248, EPlOGLG00000018401, EPlOGLG00000018563, EPlOGLG00000018782, EPlOGLG00000018832, EPlOGLG00000019165, EPlOGLG00000019491, EPlOGLG00000019686, EPlOGLG00000019687, EPlOGLG00000019863, EPlOGLG00000019925, EPlOGLG00000019975, EPlOGLG00000020062, EPlOGLG00000020094, EPlOGLG00000020137, EPlOGLG00000020292, EPlOGLG00000020356, EPlOGLG00000020794,
EPlOGLG00000020815, EPlOGLG00000021049, EPlOGLG00000021449, EPlOGLG00000021531, EPlOGLG00000021829, EPlOGLG00000021936, EPlOGLG00000022063, EPlOGLG00000022064, EPlOGLG00000022073, EPlOGLG00000022146, EPlOGLG00000022152, EPlOGLG00000022457, EPlOGLG00000022669, EPlOGLG00000022681, EPlOGLG00000022708, EPlOGLG00000022811, EPlOGLG00000023104, EPlOGLG00000023198, EPlOGLG00000023336, EPlOGLG00000023708, EPlOGLG00000023730, EPlOGLG00000023947, EPlOGLG00000023996, EPlOGLG00000023997, EPlOGLG00000024409,
EPlOGLG00000024651, EPlOGLG00000024728, EPlOGLG00000025178, EPlOGLG00000025232, EPlOGLG00000025246, EPlOGLG00000025316, EPlOGLG00000025366, EPlOGLG00000025383, EPlOGLG00000025427, EPlOGLG00000025449, EPlOGLG00000025457, EPlOGLG00000025705, EPlOGLG00000025970, EPlOGLG00000026029, EPlOGLG00000026068, EPlOGLG00000026126, EPlOGLG00000026137, EPlOGLG00000026173, EPlOGLG00000026193, EPlOGLG00000026349, EPlOGLG00000026350, EPlOGLG00000026382, EPlOGLG00000026744, EPlOGLG00000026774, EPlOGLG00000027038,
EPlOGLG00000027148, EPlOGLG00000027155, EPlOGLG00000027267, EPlOGLG00000027274, EPlOGLG00000027276, EPlOGLG00000027390, EPlOGLG00000027725, EPlOGLG00000027755, EPlOGLG00000027854, EPlOGLG00000027876, EPlOGLG00000028283, EPlOGLG00000028312, EPlOGLG00000028463, EPlOGLG00000028507, EPlOGLG00000028629, EPlOGLG00000028753, EPlOGLG00000028960, EPlOGLG00000028991, EPlOGLG00000029010, EPlOGLG00000029293, EPlOGLG00000029427, EPlOGLG00000029805, EPlOGLG00000029811, EPlOGLG00000029900, EPlOGLG00000029977,
EPlOGLG00000030102, EPlOGLG00000030143, EPlOGLG00000030182, EPlOGLG00000030197, EPlOGLG00000030358, EPlOGLG00000030363, EPlOGLG00000030600, EPlOGLG00000030628, EPlOGLG00000030809, EPlOGLG00000031046, EPlOGLG00000031453, EPlOGLG00000031630, EPlOGLG00000031645, EPlOGLG00000031711, EPlOGLG00000032250, EPlOGLG00000032325, EPlOGLG00000032364, EPlOGLG00000032448, EPlOGLG00000033263, EPlOGLG00000033352, EPlOGLG00000033963, EPlOGLG00000034040, EPlOGLG00000034057, EPlOGLG00000034161, EPlOGLG00000034737,
EPlOGLG00000034855, EPlOGLG00000034904, EPlOGLG00000035083, EPlOGLG00000035135, EPlOGLG00000035186, EPlOGLG00000035219, EPlOGLG00000035527, EPlOGLG00000035582, EPlOGLG00000035660, EPlOGLG00000035782, EPlOGLG00000036910, EPlOGLG00000036980, EPlOGLG00000037112, EPlOGLG00000037467, EPlOGLG00000037754, EPlOGLG00000037772, EPlOGLG00000037895, EPlOGLG00000037914, EPlOGLG00000038208, EPlOGLG00000038706, EPlOGLG00000038719, EPlOGLG00000038813, EPlOGLG00000038891, EPlOGLG00000039104, EPlOGLG00000039407,
EPlOGLG00000039408, EPlOGLG00000039409, EPlOGLG00000039783, EPlOGLG00000039850, EPlOGLG00000039851, EPlOGLG00000040139, EPlOGLG00000040255, EPlOGLG00000040316, EPlOGLG00000040327, EPlOGLG00000040415, EPlOGLG00000040715, ndhG, ORGLA01G0026000, ORGLA01G0029500, ORGLA01G0057800, ORGLA01G0095500, ORGLA01G0101300, ORGLA01G0112200, ORGLA01G0164900, ORGLA01G0169900, ORGLA01G0170600, ORGLA01G0171000, ORGLA01G0171400, ORGLA01G0179100, ORGLA01G0187800,
ORGLA01G0194800, ORGLA01G0199100, ORGLA01G0217600, ORGLA01G0229700, ORGLA01G0241000, ORGLA01G0265900, ORGLA01G0275900, ORGLA01G0278400, ORGLA01G0281700, ORGLA01G0284900, ORGLA01G0291600, ORGLA01G0291800, ORGLA01G0299900, ORGLA01G0308500, ORGLA01G0321500, ORGLA01G0338400, ORGLA01G0363900, ORGLA01G0366800, ORGLA01G0368300, ORGLA01G0380200, ORGLA01G0382100, ORGLA01G0382600, ORGLA02G0022900, ORGLA02G0028100, ORGLA02G0044900,
ORGLA02G0059700, ORGLA02G0095300, ORGLA02G0099900, ORGLA02G0144800, ORGLA02G0155400, ORGLA02G0221600, ORGLA02G0239500, ORGLA02G0260100, ORGLA02G0273800, ORGLA02G0294800, ORGLA02G0296200, ORGLA02G0305600, ORGLA02G0307100, ORGLA02G0323500, ORGLA03G0017500, ORGLA03G0028700, ORGLA03G0029500, ORGLA03G0036400, ORGLA03G0044200, ORGLA03G0056500, ORGLA03G0089300, ORGLA03G0089900, ORGLA03G0118000, ORGLA03G0171300, ORGLA03G0186400,
ORGLA03G0195000, ORGLA03G0202300, ORGLA03G0226400, ORGLA03G0254700, ORGLA03G0284200, ORGLA03G0284600, ORGLA03G0299200, ORGLA03G0330900, ORGLA03G0337600, ORGLA03G0346200, ORGLA03G0358900, ORGLA04G0030300, ORGLA04G0030500, ORGLA04G0038500, ORGLA04G0063600, ORGLA04G0065200, ORGLA04G0090100, ORGLA04G0090500, ORGLA04G0103800, ORGLA04G0123300, ORGLA04G0163800, ORGLA04G0220200, ORGLA04G0223600, ORGLA04G0255200, ORGLA04G0270800,
ORGLA04G0272400, ORGLA05G0035700, ORGLA05G0055000, ORGLA05G0056300, ORGLA05G0070500, ORGLA05G0089200, ORGLA05G0117300, ORGLA05G0161600, ORGLA05G0177200, ORGLA05G0179500, ORGLA05G0188100, ORGLA05G0189100, ORGLA05G0214300, ORGLA05G0226500, ORGLA05G0239200, ORGLA06G0031200, ORGLA06G0042600, ORGLA06G0062200, ORGLA06G0092900, ORGLA06G0103400, ORGLA06G0145500, ORGLA06G0165000, ORGLA06G0180600, ORGLA06G0208700, ORGLA06G0234300,
ORGLA06G0258000, ORGLA06G0259200, ORGLA06G0266100, ORGLA06G0278500, ORGLA06G0279500, ORGLA06G0288400, ORGLA06G0299300, ORGLA06G0301800, ORGLA07G0003000, ORGLA07G0010800, ORGLA07G0024600, ORGLA07G0027400, ORGLA07G0034200, ORGLA07G0058600, ORGLA07G0063000, ORGLA07G0064600, ORGLA07G0096600, ORGLA07G0106400, ORGLA07G0109600, ORGLA07G0127900, ORGLA07G0128900, ORGLA07G0145700, ORGLA07G0160700, ORGLA07G0218700, ORGLA07G0221000,
ORGLA07G0224800, ORGLA07G0240600, ORGLA07G0243700, ORGLA07G0267800, ORGLA08G0014700, ORGLA08G0029400, ORGLA08G0030200, ORGLA08G0042900, ORGLA08G0047000, ORGLA08G0056200, ORGLA08G0060900, ORGLA08G0081500, ORGLA08G0087500, ORGLA08G0092700, ORGLA08G0156100, ORGLA08G0183600, ORGLA08G0192900, ORGLA08G0224100, ORGLA08G0230700, ORGLA08G0231900, ORGLA08G0235600, ORGLA09G0042000, ORGLA09G0051300, ORGLA09G0091600, ORGLA09G0098400,
ORGLA09G0108000, ORGLA09G0169800, ORGLA09G0173800, ORGLA09G0183100, ORGLA09G0183300, ORGLA10G0015900, ORGLA10G0036300, ORGLA10G0042400, ORGLA10G0059500, ORGLA10G0070000, ORGLA10G0111500, ORGLA10G0115700, ORGLA10G0123600, ORGLA11G0011500, ORGLA11G0015700, ORGLA11G0019600, ORGLA11G0027600, ORGLA11G0034300, ORGLA11G0057700, ORGLA11G0080200, ORGLA11G0082400, ORGLA11G0099500, ORGLA11G0109900, ORGLA11G0130200, ORGLA11G0145600,
ORGLA11G0156700, ORGLA11G0157400, ORGLA11G0170300, ORGLA11G0190700, ORGLA11G0212300, ORGLA11G0221500, ORGLA12G0005900, ORGLA12G0014500, ORGLA12G0015300, ORGLA12G0043400, ORGLA12G0071600, ORGLA12G0074200, ORGLA12G0092700, ORGLA12G0103400, ORGLA12G0106100, ORGLA12G0109800, ORGLA12G0118600, ORGLA12G0128700, ORGLA12G0132500, ORGLA12G0134000, ORGLA12G0160800, ORGLA12G0169500, ORGLA12G0171800, ORGLA12G0181900, ORGLA12G0196100
